MapMan bin: Vesicle trafficking > post-Golgi trafficking > clathrin coated vesicle (CCV) machinery > AP-3 cargo adaptor complex > small subunit sigma (AP3S)
Species: Amborella trichopoda
Database: MapMan bin assignment (PLAZA 5.0)
Identifier: 22.3.1.4.4
Parent bin: Vesicle trafficking > post-Golgi trafficking > clathrin coated vesicle (CCV) machinery > AP-3 cargo adaptor complex

Genes assigned to this bin (1):
- ATR0733G017
